Organism: Quercus lobata
Source: MapMan bin assignment (PLAZA 5.0)

Genes assigned to this bin (1):
- LOC115957419 (actin-related protein 2/3 complex subunit 1A-like)

MapMan bin: Cytoskeleton organisation > microfilament network > actin polymerisation > Arp2/3 actin polymerization initiation complex > component ArpC1
Identifier: 20.2.2.1.3
Parent bin: Cytoskeleton organisation > microfilament network > actin polymerisation > Arp2/3 actin polymerization initiation complex
